Sphingolipid metabolism - Allobaculum mucilyticum
KEGG pathway amuo00600
Organism: Allobaculum mucilyticum (Prokaryotes > Bacteria > other Bacillota > Allobaculum)
Derived from the reference map by orthology, which does not show that the pathway is active here.
Class: Metabolism > Lipid metabolism

Reactions:
- Digalactosylceramide => Galactosylceramide. Digalactosylceramide + H2O <=> Galactosylceramide + D-Galactose (R04019, EC 3.2.1.22). Catalysed by alpha-galactosidase: KWG62_11435.
- Lactosylceramide => Glucosylceramide. Lactosylceramide + H2O <=> Glucosylceramide + D-Galactose (R03355, EC 3.2.1.23). Catalysed by beta-galactosidase: KWG62_04725, KWG62_06825, KWG62_07165, KWG62_08245, KWG62_11345, KWG62_11760.
- Gangliotriaosylceramide-II3 sulfate => Lactosylceramide sulfate. Gangliotriaosylceramide-II3 sulfate + H2O <=> Lactosylceramide sulfate + N-Acetyl-D-galactosamine (R12963, EC 3.2.1.52). Catalysed by hexosaminidase: KWG62_05440.
- Globoside => alpha-D-Galactosyl-(1->4)-beta-D-galactosyl-(1->4)-beta-D-glucosyl-(1<->1)-ceramide. alpha-D-Galactosyl-(1->4)-beta-D-galactosyl-(1->4)-beta-D-glucosyl-(1<->1)-ceramide + N-Acetyl-D-galactosamine <=> Globoside + H2O (R04184, EC 3.2.1.52). Catalysed by hexosaminidase: KWG62_05440.
- alpha-D-Galactosyl-(1->4)-beta-D-galactosyl-(1->4)-beta-D-glucosyl-(1<->1)-ceramide => Lactosylceramide. alpha-D-Galactosyl-(1->4)-beta-D-galactosyl-(1->4)-beta-D-glucosyl-(1<->1)-ceramide + H2O <=> D-Galactose + Lactosylceramide (R03618, EC 3.2.1.22). Catalysed by alpha-galactosidase: KWG62_11435.
- N-Acetyl-D-galactosaminyl-(N-acetylneuraminyl)-D-galactosyl-D-glucosylceramide => GM3. N-Acetyl-D-galactosaminyl-(N-acetylneuraminyl)-D-galactosyl-D-glucosylceramide + H2O <=> GM3 + N-Acetyl-D-galactosamine (R04586, EC 3.2.1.52). Catalysed by hexosaminidase: KWG62_05440.
- GA2 => Lactosylceramide. GA2 + H2O <=> Lactosylceramide + N-Acetyl-D-galactosamine (R03492, EC 3.2.1.52). Catalysed by hexosaminidase: KWG62_05440.
